Protein modification > phosphorylation > bifunctional protein kinase and mRNA endoribonuclease (IRE)
Oryza sativa ssp. japonica, MapMan bin assignment (PLAZA 5.0)

Identifier: 18.4.12
Parent bin: Protein modification > phosphorylation

Genes assigned to this bin (1):
- LOC4343198 (serine/threonine-protein kinase/endoribonuclease IRE1-like)
